Lipoprotein biosynthesis (signal peptide cleavage) in Mycobacterium bohemicum

Class: Protein modification. Proteins placed by automatic annotation (unreviewed entries).

Other members. Genes: lspA (AWB93_08325, A0A1X1R746)
